CELSR3
Organism: Homo sapiens
Evidence: text mining, prediction, high-throughput screens or automatic expansion of pathway diagrams; not curated as such by hand
Identifier: Q9NYQ7
Protein name: Cadherin EGF LAG seven-pass G-type receptor 3

Text-mined or predicted regulation:
1. Transcription factors without a cited paper, each regulates transcription of CELSR3: E2F1, E2F4, EGR1, ETS1, MITF, STAT1, TFAP2C [PAZAR, DoRothEA confidence D]; EP300, SIN3A [ENCODE-proximal]; HNF4A [HOCOMOCO, JASPAR, PAZAR, DoRothEA confidence C]; MBD1 [ARACNe-GTEx, ReMap, DoRothEA confidence C]; MBD2, NFYB, NRF1, ZHX1 [ReMap, DoRothEA confidence D]